Organism: Actinocrispum wychmicini. Proteins placed by automatic annotation (unreviewed entries).

Member: glutathione gamma-glutamate hydrolase (EC 3.4.19.13); gamma-glutamyltransferase (EC 2.3.2.2). Genes: EV192_115220 (A0A4R2IYG6)
  glutathione + H2O = L-cysteinylglycine + L-glutamate [RHEA:28807]
  an N-terminal (5-L-glutamyl)-[peptide] + an alpha-amino acid = 5-L-glutamyl amino acid + an N-terminal L-alpha-aminoacyl-[peptide] [RHEA:23904]
  an S-substituted glutathione + H2O = an S-substituted L-cysteinylglycine + L-glutamate [RHEA:59468]

Pathway: glutathione metabolism (sulfur metabolism) in Actinocrispum wychmicini.
